Organism: Kitasatospora setae KM-6054. Proteins placed by automatic annotation (unreviewed entries).

Member: coproporphyrinogen III oxidase (coproporphyrin-forming) (EC 1.3.3.15). Genes: KSE_55130 (E4NIF8)
  coproporphyrinogen III + 3 O2 = coproporphyrin III + 3 H2O2 [RHEA:43436]
Member: coproporphyrin ferrochelatase (EC 4.99.1.9). Genes: hemH (KSE_54300, E4NI75)
  Fe-coproporphyrin III + 2 H(+) = coproporphyrin III + Fe(2+) [RHEA:49572]

Pathway: protoheme biosynthesis (porphyrin-containing compound metabolism) in Kitasatospora setae KM-6054.
